MapMan bin: Cell cycle organisation > organelle division > mitochondrion and peroxisome division > peroxisomal fission factor (PEX11)
Species: Coffea canephora
Database: MapMan bin assignment (PLAZA 5.0)
Identifier: 13.6.2.5
Parent bin: Cell cycle organisation > organelle division > mitochondrion and peroxisome division

Genes assigned to this bin (3):
- Cc02_g37280
- Cc10_g03250
- Cc02_g04310
